Cytoskeleton organisation > plastid movement > accessory motility factor (KAC)
Quercus lobata, MapMan bin assignment (PLAZA 5.0)

Identifier: 20.5.2
Parent bin: Cytoskeleton organisation > plastid movement

Genes assigned to this bin (1):
- QL06p035637
